Malonyl-CoA biosynthesis in Exiguobacterium chiriqhucha RW-2

Class: Lipid metabolism. Proteins placed by automatic annotation (unreviewed entries).

Sub-pathway: malonyl-CoA from acetyl-CoA
Step 1 of 1: biotin carboxylase (EC 6.3.4.14). Genes: M467_07240 (U1LI27)
  N(6)-biotinyl-L-lysyl-[protein] + hydrogencarbonate + ATP = N(6)-carboxybiotinyl-L-lysyl-[protein] + ADP + phosphate + H(+) [RHEA:13501]
Step 1 of 1: acetyl-CoA carboxytransferase (EC 2.1.3.15). Genes: accD (M467_13825, U1M034), accA (M467_13830, U1N761)
  N(6)-carboxybiotinyl-L-lysyl-[protein] + acetyl-CoA = N(6)-biotinyl-L-lysyl-[protein] + malonyl-CoA [RHEA:54728]
